Chorismate biosynthesis in Candida tropicalis MYA-3404

Class: Metabolic intermediate biosynthesis. Proteins placed by automatic annotation (unreviewed entries).

Sub-pathway: chorismate from D-erythrose 4-phosphate and phosphoenolpyruvate
Step 7 of 7: chorismate synthase (EC 4.2.3.5). Genes: CTRG_02650 (C5M8C8)
  5-O-(1-carboxyvinyl)-3-phosphoshikimate = chorismate + phosphate [RHEA:21020]
